DTTP biosynthesis in Sporolactobacillus shoreae

Class: Pyrimidine metabolism. Proteins placed by automatic annotation (unreviewed entries).

Member: thymidylate synthase (EC 2.1.1.45). Genes: thyA (E4665_01745, A0A4Z0GUL6)
  dUMP + (6R)-5,10-methylene-5,6,7,8-tetrahydrofolate = 7,8-dihydrofolate + dTMP [RHEA:12104]
